Organism: Pisum sativum
Source: MapMan bin assignment (PLAZA 5.0)

Genes assigned to this bin (1):
- Psat6g170400

MapMan bin: RNA biosynthesis > RNA polymerase II-dependent transcription > transcription initiation > TFIIh basal transcription factor complex > core module > component TFB1
Identifier: 15.3.3.5.1.4
Parent bin: RNA biosynthesis > RNA polymerase II-dependent transcription > transcription initiation > TFIIh basal transcription factor complex > core module
